Pathway: Sulfur relay system - Sulfurovum lithotrophicum
KEGG pathway slh04122
Organism: Sulfurovum lithotrophicum (Prokaryotes > Bacteria > Campylobacterota > Sulfurovum)
Genes are placed on KEGG's reference pathway by orthology. The organism may not use every step.
Class: Genetic Information Processing > Folding, sorting and degradation

Interactions and regulation (reference wiring, genes placed by orthology)
YH65_01080 [moaD] binds YH65_03140 [moeB]/YH65_10700 [moeZR].
YH65_01080 [moaD] activates YH65_01085 [MOCS2B].
YH65_00035 [iscS] activates YH65_03140 [moeB]/YH65_10700 [moeZR].
YH65_00035 [iscS] activates YH65_05265 [thiI].

Genes
YH65_00035: cysteine desulfurase [K04487; EC 2.8.1.7]
YH65_04005: thiouridylase [K00566; EC 2.8.1.13]
YH65_01085: molybdenum cofactor biosynthesis protein MoaE [K03635; EC 2.8.1.12]
YH65_10000: molybdenum cofactor biosynthesis protein MoeA [K03639; EC 4.1.99.22]
YH65_01080: molybdenum cofactor biosynthesis protein MoaD [K03636]
YH65_03140: thiamine biosynthesis protein ThiF [K21029; EC 2.7.7.80]
YH65_10700: sulfurtransferase [K21147; EC 2.7.7.80, 2.7.7.-, 2.8.1.11, 2.8.1.-]
YH65_10320: molybdenum cofactor biosynthesis protein C [K03637; EC 4.6.1.17]
YH65_05675: molybdopterin adenylyltransferase [K03831; EC 2.7.7.75]
YH65_05265: tRNA s(4)U8 sulfurtransferase [K03151; EC 2.8.1.4]
YH65_08510: hypothetical protein [K03154]
